MapMan bin: Cell division > DNA replication > elongation > DNA polymerase epsilon complex
Species: Marchantia polymorpha
Database: MapMan bin assignment (MapMan store resource 538)
Identifier: 13.1.3.3
Parent bin: Cell division > DNA replication > elongation
Child terms with annotated genes: Cell division > DNA replication > elongation > DNA polymerase epsilon complex > catalytic component POL2/POLE1 (1); Cell division > DNA replication > elongation > DNA polymerase epsilon complex > non-catalytic component Dpb2 (1); Cell division > DNA replication > elongation > DNA polymerase epsilon complex > non-catalytic component Dpb4 (1)

Cell division > DNA replication > elongation > DNA polymerase epsilon complex > catalytic component POL2/POLE1 (1):
mapoly0006s0290

Cell division > DNA replication > elongation > DNA polymerase epsilon complex > non-catalytic component Dpb2 (1):
- mapoly0003s0120

Cell division > DNA replication > elongation > DNA polymerase epsilon complex > non-catalytic component Dpb4 (1):
- mapoly0105s0006
